Cell wall organisation > cellulose > cellulose modification > class-C endo-1,4-beta-glucanase
Digitaria exilis, MapMan bin assignment (PLAZA 5.0)

Identifier: 21.1.3.2
Parent bin: Cell wall organisation > cellulose > cellulose modification

Genes assigned to this bin (6):
- Dexi3A01G0007480
- Dexi3B01G0007430
- Dexi5A01G0001630
- Dexi5B01G0001650
- Dexi7A01G0022860
- Dexi7B01G0023570
